Organism: Panicum hallii
Source: MapMan bin assignment (PLAZA 5.0)

Genes assigned to this bin (3):
- Pahal.2G125000
- Pahal.3G345200
- Pahal.9G002600

MapMan bin: Photosynthesis > calvin cycle > ribulose-1,5-bisphosphat carboxylase/oxygenase (RuBisCo) activity > RuBisCo assembly > CPN60 chaperonin heterodimer > subunit alpha
Identifier: 1.2.1.2.1.1
Parent bin: Photosynthesis > calvin cycle > ribulose-1,5-bisphosphat carboxylase/oxygenase (RuBisCo) activity > RuBisCo assembly > CPN60 chaperonin heterodimer
